Monobactam biosynthesis - Dietzia sp. JS16-p6b
KEGG pathway diz00261
Organism: Dietzia sp. JS16-p6b (Prokaryotes > Bacteria > Actinomycetota > Dietzia)
Projected from a reference pathway through KEGG orthologs, so not all of it need apply to this organism.
Class: Metabolism > Biosynthesis of other secondary metabolites

[Reactions]
  L-Aspartate => 4-Phospho-L-aspartate. ATP + L-Aspartate <=> ADP + 4-Phospho-L-aspartate (R00480, EC 2.7.2.4). Catalysed by aspartate kinase: CT688_02000.
  Sulfate => Adenylyl sulfate. ATP + Sulfate <=> Diphosphate + Adenylyl sulfate (R00529, EC 2.7.7.4). Catalysed by bifunctional enzyme CysN/CysC: CT688_12570; sulfate adenylyltransferase subunit 2: CT688_12575.
  Pyruvate + L-Aspartate 4-semialdehyde => (2S,4S)-4-Hydroxy-2,3,4,5-tetrahydrodipicolinate. L-Aspartate 4-semialdehyde + Pyruvate <=> (2S,4S)-4-Hydroxy-2,3,4,5-tetrahydrodipicolinate + H2O (R10147, EC 4.3.3.7). Catalysed by 4-hydroxy-tetrahydrodipicolinate synthase: dapA (CT688_15500), dapA (CT688_08885).
  (2S,4S)-4-Hydroxy-2,3,4,5-tetrahydrodipicolinate => 2,3,4,5-Tetrahydrodipicolinate. 2,3,4,5-Tetrahydrodipicolinate + NAD+ + H2O <=> (2S,4S)-4-Hydroxy-2,3,4,5-tetrahydrodipicolinate + NADH + H+ (R04198, EC 1.17.1.8). Catalysed by 4-hydroxy-tetrahydrodipicolinate reductase: CT688_08905.
  (2S,4S)-4-Hydroxy-2,3,4,5-tetrahydrodipicolinate => 2,3,4,5-Tetrahydrodipicolinate. 2,3,4,5-Tetrahydrodipicolinate + NADP+ + H2O <=> (2S,4S)-4-Hydroxy-2,3,4,5-tetrahydrodipicolinate + NADPH + H+ (R04199, EC 1.17.1.8). Catalysed by 4-hydroxy-tetrahydrodipicolinate reductase: CT688_08905.

[Other genes on the map]
  CT688_02010: aspartate-semialdehyde dehydrogenase [K00133; EC 1.2.1.11]
